Purine salvage in Gilvimarinus DA14

Genome GCF_024204685.1 (Gammaproteobacteria); 2 of 5 orthologous groups present.

- Apt, Adenine/guanine phosphoribosyltransferases (COG0503; EC 2.4.2.7): NHM04_RS02025 (WP_254265385.1, 176 aa)
- HptA, Hypoxanthine-guanine phosphoribosyltransferase (COG0634; EC 2.4.2.8): NHM04_RS03830 (WP_254265724.1, 171 aa)
Not found in this genome: DeoD (COG0813), XapA (COG0005), Hpt1 (COG2236)
